A KEGG organism pathway
Organism: Sporomusa acidovorans (Prokaryotes > Bacteria > other Bacillota > Sporomusa)
Genes are placed on KEGG's reference pathway by orthology. The organism may not use every step.
Only part of this genome's gene assignments is listed here.

## Reactions
L-Asparagine => L-Aspartate. L-Asparagine + H2O <=> L-Aspartate + Ammonia (R00485, EC 3.5.1.1). Catalysed by L-asparaginase: ansZ (SPACI_011240).
3-Cyano-L-alanine => gamma-Glutamyl-beta-cyanoalanine. 3-Cyano-L-alanine + L-Glutamate <=> gamma-Glutamyl-beta-cyanoalanine + H2O (R03970, EC 2.3.2.2). Catalysed by gamma-glutamyltranspeptidase / glutathione hydrolase: ywrD (SPACI_046730).
3-Aminopropiononitrile => gamma-Glutamyl-beta-aminopropiononitrile. 3-Aminopropiononitrile + L-Glutamate <=> gamma-Glutamyl-beta-aminopropiononitrile + H2O (R03971, EC 2.3.2.2). Catalysed by gamma-glutamyltranspeptidase / glutathione hydrolase: ywrD.
Glycine <=> L-Serine. 5,10-Methylenetetrahydrofolate + Glycine + H2O <=> Tetrahydrofolate + L-Serine (R00945, EC 2.1.2.1). Catalysed by glycine hydroxymethyltransferase: glyA (SPACI_043580).

This pathway is Cyanoamino acid metabolism - Sporomusa acidovorans.
KEGG pathway sacv00460
Class: Metabolism > Metabolism of other amino acids
